Reactions with no subsystem in Rhodotorula toruloides (part 11 of 17)
Subsystem of IMPORTMODELS (hanpo-GEM), a genome-scale metabolic model of Rhodotorula toruloides. It holds 2946 reactions and 324 genes.

reaction | equation | compartment | EC | gene rule | PMID
1-phosphatidyl-1D-myo-inositol 4,5-bisphosphate (1-16:0, 2-18:1) transport, nucleus-cytoplasm | 1-phosphatidyl-1D-myo-inositol 4,5-bisphosphate (1-16:0, 2-18:1) [nucleus] ⇌ 1-phosphatidyl-1D-myo-inositol 4,5-bisphosphate (1-16:0, 2-18:1) [cytoplasm] | several | - | - | -
1-phosphatidyl-1D-myo-inositol 4,5-bisphosphate (1-16:0, 2-18:1) SLIME rxn | 1-phosphatidyl-1D-myo-inositol 4,5-bisphosphate (1-16:0, 2-18:1) → 0.83706 1-phosphatidyl-1D-myo-inositol backbone + 0.25642 C16:0 chain + 0.28246 C18:1 chain | cytoplasm | - | - | -
1-phosphatidyl-1D-myo-inositol 4,5-bisphosphate (1-16:1, 2-18:1) transport, cell envelope-cytoplasm | 1-phosphatidyl-1D-myo-inositol 4,5-bisphosphate (1-16:1, 2-18:1) [cell envelope] ⇌ 1-phosphatidyl-1D-myo-inositol 4,5-bisphosphate (1-16:1, 2-18:1) [cytoplasm] | several | - | - | -
1-phosphatidyl-1D-myo-inositol 4,5-bisphosphate (1-16:1, 2-18:1) transport, nucleus-cytoplasm | 1-phosphatidyl-1D-myo-inositol 4,5-bisphosphate (1-16:1, 2-18:1) [nucleus] ⇌ 1-phosphatidyl-1D-myo-inositol 4,5-bisphosphate (1-16:1, 2-18:1) [cytoplasm] | several | - | - | -
1-phosphatidyl-1D-myo-inositol 4,5-bisphosphate (1-16:1, 2-18:1) SLIME rxn | 1-phosphatidyl-1D-myo-inositol 4,5-bisphosphate (1-16:1, 2-18:1) → 0.83504 1-phosphatidyl-1D-myo-inositol backbone + 0.2544 C16:1 chain + 0.28246 C18:1 chain | cytoplasm | - | - | -
1-phosphatidyl-1D-myo-inositol 4,5-bisphosphate (1-18:0, 2-18:1) transport, cell envelope-cytoplasm | 1-phosphatidyl-1D-myo-inositol 4,5-bisphosphate (1-18:0, 2-18:1) [cell envelope] ⇌ 1-phosphatidyl-1D-myo-inositol 4,5-bisphosphate (1-18:0, 2-18:1) [cytoplasm] | several | - | - | -
1-phosphatidyl-1D-myo-inositol 4,5-bisphosphate (1-18:0, 2-18:1) transport, nucleus-cytoplasm | 1-phosphatidyl-1D-myo-inositol 4,5-bisphosphate (1-18:0, 2-18:1) [nucleus] ⇌ 1-phosphatidyl-1D-myo-inositol 4,5-bisphosphate (1-18:0, 2-18:1) [cytoplasm] | several | - | - | -
1-phosphatidyl-1D-myo-inositol 4,5-bisphosphate (1-18:0, 2-18:1) SLIME rxn | 1-phosphatidyl-1D-myo-inositol 4,5-bisphosphate (1-18:0, 2-18:1) → 0.86512 1-phosphatidyl-1D-myo-inositol backbone + 0.28448 C18:0 chain + 0.28246 C18:1 chain | cytoplasm | - | - | -
1-phosphatidyl-1D-myo-inositol 4,5-bisphosphate (1-18:1, 2-18:1) transport, cell envelope-cytoplasm | 1-phosphatidyl-1D-myo-inositol 4,5-bisphosphate (1-18:1, 2-18:1) [cell envelope] ⇌ 1-phosphatidyl-1D-myo-inositol 4,5-bisphosphate (1-18:1, 2-18:1) [cytoplasm] | several | - | - | -
1-phosphatidyl-1D-myo-inositol 4,5-bisphosphate (1-18:1, 2-18:1) transport, nucleus-cytoplasm | 1-phosphatidyl-1D-myo-inositol 4,5-bisphosphate (1-18:1, 2-18:1) [nucleus] ⇌ 1-phosphatidyl-1D-myo-inositol 4,5-bisphosphate (1-18:1, 2-18:1) [cytoplasm] | several | - | - | -
1-phosphatidyl-1D-myo-inositol 4,5-bisphosphate (1-18:1, 2-18:1) SLIME rxn | 1-phosphatidyl-1D-myo-inositol 4,5-bisphosphate (1-18:1, 2-18:1) → 0.8631 1-phosphatidyl-1D-myo-inositol backbone + 0.56492 C18:1 chain | cytoplasm | - | - | -
1-phosphatidyl-1D-myo-inositol 4-phosphate (1-16:0, 2-16:1) transport, cell envelope-cytoplasm | 1-phosphatidyl-1D-myo-inositol 4-phosphate (1-16:0, 2-16:1) [cell envelope] ⇌ 1-phosphatidyl-1D-myo-inositol 4-phosphate (1-16:0, 2-16:1) [cytoplasm] | several | - | - | -
1-phosphatidyl-1D-myo-inositol 4-phosphate (1-16:0, 2-16:1) SLIME rxn | 1-phosphatidyl-1D-myo-inositol 4-phosphate (1-16:0, 2-16:1) → 0.809 1-phosphatidyl-1D-myo-inositol backbone + 0.25642 C16:0 chain + 0.2544 C16:1 chain | cytoplasm | - | - | -
1-phosphatidyl-1D-myo-inositol 4-phosphate (1-16:1, 2-16:1) transport, cell envelope-cytoplasm | 1-phosphatidyl-1D-myo-inositol 4-phosphate (1-16:1, 2-16:1) [cell envelope] ⇌ 1-phosphatidyl-1D-myo-inositol 4-phosphate (1-16:1, 2-16:1) [cytoplasm] | several | - | - | -
1-phosphatidyl-1D-myo-inositol 4-phosphate (1-16:1, 2-16:1) SLIME rxn | 1-phosphatidyl-1D-myo-inositol 4-phosphate (1-16:1, 2-16:1) → 0.80698 1-phosphatidyl-1D-myo-inositol backbone + 0.5088 C16:1 chain | cytoplasm | - | - | -
1-phosphatidyl-1D-myo-inositol 4-phosphate (1-18:0, 2-16:1) transport, cell envelope-cytoplasm | 1-phosphatidyl-1D-myo-inositol 4-phosphate (1-18:0, 2-16:1) [cell envelope] ⇌ 1-phosphatidyl-1D-myo-inositol 4-phosphate (1-18:0, 2-16:1) [cytoplasm] | several | - | - | -
1-phosphatidyl-1D-myo-inositol 4-phosphate (1-18:0, 2-16:1) SLIME rxn | 1-phosphatidyl-1D-myo-inositol 4-phosphate (1-18:0, 2-16:1) → 0.83706 1-phosphatidyl-1D-myo-inositol backbone + 0.2544 C16:1 chain + 0.28448 C18:0 chain | cytoplasm | - | - | -
1-phosphatidyl-1D-myo-inositol 4-phosphate (1-18:1, 2-16:1) transport, cell envelope-cytoplasm | 1-phosphatidyl-1D-myo-inositol 4-phosphate (1-18:1, 2-16:1) [cell envelope] ⇌ 1-phosphatidyl-1D-myo-inositol 4-phosphate (1-18:1, 2-16:1) [cytoplasm] | several | - | - | -
1-phosphatidyl-1D-myo-inositol 4-phosphate (1-18:1, 2-16:1) SLIME rxn | 1-phosphatidyl-1D-myo-inositol 4-phosphate (1-18:1, 2-16:1) → 0.83504 1-phosphatidyl-1D-myo-inositol backbone + 0.2544 C16:1 chain + 0.28246 C18:1 chain | cytoplasm | - | - | -
1-phosphatidyl-1D-myo-inositol 4-phosphate (1-16:0, 2-18:1) transport, cell envelope-cytoplasm | 1-phosphatidyl-1D-myo-inositol 4-phosphate (1-16:0, 2-18:1) [cell envelope] ⇌ 1-phosphatidyl-1D-myo-inositol 4-phosphate (1-16:0, 2-18:1) [cytoplasm] | several | - | - | -
1-phosphatidyl-1D-myo-inositol 4-phosphate (1-16:0, 2-18:1) SLIME rxn | 1-phosphatidyl-1D-myo-inositol 4-phosphate (1-16:0, 2-18:1) → 0.83706 1-phosphatidyl-1D-myo-inositol backbone + 0.25642 C16:0 chain + 0.28246 C18:1 chain | cytoplasm | - | - | -
1-phosphatidyl-1D-myo-inositol 4-phosphate (1-16:1, 2-18:1) transport, cell envelope-cytoplasm | 1-phosphatidyl-1D-myo-inositol 4-phosphate (1-16:1, 2-18:1) [cell envelope] ⇌ 1-phosphatidyl-1D-myo-inositol 4-phosphate (1-16:1, 2-18:1) [cytoplasm] | several | - | - | -
1-phosphatidyl-1D-myo-inositol 4-phosphate (1-16:1, 2-18:1) SLIME rxn | 1-phosphatidyl-1D-myo-inositol 4-phosphate (1-16:1, 2-18:1) → 0.83504 1-phosphatidyl-1D-myo-inositol backbone + 0.2544 C16:1 chain + 0.28246 C18:1 chain | cytoplasm | - | - | -
1-phosphatidyl-1D-myo-inositol 4-phosphate (1-18:0, 2-18:1) transport, cell envelope-cytoplasm | 1-phosphatidyl-1D-myo-inositol 4-phosphate (1-18:0, 2-18:1) [cell envelope] ⇌ 1-phosphatidyl-1D-myo-inositol 4-phosphate (1-18:0, 2-18:1) [cytoplasm] | several | - | - | -
1-phosphatidyl-1D-myo-inositol 4-phosphate (1-18:0, 2-18:1) SLIME rxn | 1-phosphatidyl-1D-myo-inositol 4-phosphate (1-18:0, 2-18:1) → 0.86512 1-phosphatidyl-1D-myo-inositol backbone + 0.28448 C18:0 chain + 0.28246 C18:1 chain | cytoplasm | - | - | -
1-phosphatidyl-1D-myo-inositol 4-phosphate (1-18:1, 2-18:1) transport, cell envelope-cytoplasm | 1-phosphatidyl-1D-myo-inositol 4-phosphate (1-18:1, 2-18:1) [cell envelope] ⇌ 1-phosphatidyl-1D-myo-inositol 4-phosphate (1-18:1, 2-18:1) [cytoplasm] | several | - | - | -
1-phosphatidyl-1D-myo-inositol 4-phosphate (1-18:1, 2-18:1) SLIME rxn | 1-phosphatidyl-1D-myo-inositol 4-phosphate (1-18:1, 2-18:1) → 0.8631 1-phosphatidyl-1D-myo-inositol backbone + 0.56492 C18:1 chain | cytoplasm | - | - | -
diglyceride (1-16:0, 2-16:1) transport, nucleus-cytoplasm | diglyceride (1-16:0, 2-16:1) [nucleus] ⇌ diglyceride (1-16:0, 2-16:1) [cytoplasm] | several | - | - | -
diglyceride (1-16:0, 2-16:1) transport, cytoplasm-ER membrane | diglyceride (1-16:0, 2-16:1) [cytoplasm] ⇌ diglyceride (1-16:0, 2-16:1) [endoplasmic reticulum membrane] | several | - | - | -
diglyceride (1-16:0, 2-16:1) [endoplasmic reticulum membrane] SLIME rxn | diglyceride (1-16:0, 2-16:1) [endoplasmic reticulum membrane] → 0.56892 diglyceride backbone [endoplasmic reticulum membrane] + 0.25643 C16:0 chain [cytoplasm] + 0.25441 C16:1 chain [cytoplasm] | several | - | - | -
diglyceride transport | diglyceride backbone [endoplasmic reticulum membrane] → diglyceride backbone [cytoplasm] | several | - | - | -
diglyceride (1-16:0, 2-16:1) transport, cytoplasm-lipid particle | diglyceride (1-16:0, 2-16:1) [cytoplasm] ⇌ diglyceride (1-16:0, 2-16:1) [lipid particle] | several | - | - | -
diglyceride (1-16:0, 2-16:1) transport, mitochondrial membrane-cytoplasm | diglyceride (1-16:0, 2-16:1) [mitochondrial membrane] ⇌ diglyceride (1-16:0, 2-16:1) [cytoplasm] | several | - | - | -
diglyceride (1-16:0, 2-16:1) SLIME rxn | diglyceride (1-16:0, 2-16:1) → 0.56688 diglyceride backbone + 0.25642 C16:0 chain + 0.2544 C16:1 chain | cytoplasm | - | - | -
diglyceride (1-16:1, 2-16:1) transport, nucleus-cytoplasm | diglyceride (1-16:1, 2-16:1) [nucleus] ⇌ diglyceride (1-16:1, 2-16:1) [cytoplasm] | several | - | - | -
diglyceride (1-16:1, 2-16:1) transport, cytoplasm-ER membrane | diglyceride (1-16:1, 2-16:1) [cytoplasm] ⇌ diglyceride (1-16:1, 2-16:1) [endoplasmic reticulum membrane] | several | - | - | -
diglyceride (1-16:1, 2-16:1) [endoplasmic reticulum membrane] SLIME rxn | diglyceride (1-16:1, 2-16:1) [endoplasmic reticulum membrane] → 0.56489 diglyceride backbone [endoplasmic reticulum membrane] + 0.50883 C16:1 chain [cytoplasm] | several | - | - | -
diglyceride (1-16:1, 2-16:1) transport, cytoplasm-lipid particle | diglyceride (1-16:1, 2-16:1) [cytoplasm] ⇌ diglyceride (1-16:1, 2-16:1) [lipid particle] | several | - | - | -
diglyceride (1-16:1, 2-16:1) transport, mitochondrial membrane-cytoplasm | diglyceride (1-16:1, 2-16:1) [mitochondrial membrane] ⇌ diglyceride (1-16:1, 2-16:1) [cytoplasm] | several | - | - | -
diglyceride (1-16:1, 2-16:1) SLIME rxn | diglyceride (1-16:1, 2-16:1) → 0.56486 diglyceride backbone + 0.5088 C16:1 chain | cytoplasm | - | - | -
diglyceride (1-18:0, 2-16:1) transport, nucleus-cytoplasm | diglyceride (1-18:0, 2-16:1) [nucleus] ⇌ diglyceride (1-18:0, 2-16:1) [cytoplasm] | several | - | - | -
diglyceride (1-18:0, 2-16:1) transport, cytoplasm-ER membrane | diglyceride (1-18:0, 2-16:1) [cytoplasm] ⇌ diglyceride (1-18:0, 2-16:1) [endoplasmic reticulum membrane] | several | - | - | -
diglyceride (1-18:0, 2-16:1) [endoplasmic reticulum membrane] SLIME rxn | diglyceride (1-18:0, 2-16:1) [endoplasmic reticulum membrane] → 0.59496 diglyceride backbone [endoplasmic reticulum membrane] + 0.25441 C16:1 chain [cytoplasm] + 0.28448 C18:0 chain [cytoplasm] | several | - | - | -
diglyceride (1-18:0, 2-16:1) transport, cytoplasm-lipid particle | diglyceride (1-18:0, 2-16:1) [cytoplasm] ⇌ diglyceride (1-18:0, 2-16:1) [lipid particle] | several | - | - | -
diglyceride (1-18:0, 2-16:1) transport, mitochondrial membrane-cytoplasm | diglyceride (1-18:0, 2-16:1) [mitochondrial membrane] ⇌ diglyceride (1-18:0, 2-16:1) [cytoplasm] | several | - | - | -
diglyceride (1-18:0, 2-16:1) SLIME rxn | diglyceride (1-18:0, 2-16:1) → 0.59494 diglyceride backbone + 0.2544 C16:1 chain + 0.28448 C18:0 chain | cytoplasm | - | - | -
diglyceride (1-18:1, 2-16:1) transport, nucleus-cytoplasm | diglyceride (1-18:1, 2-16:1) [nucleus] ⇌ diglyceride (1-18:1, 2-16:1) [cytoplasm] | several | - | - | -
diglyceride (1-18:1, 2-16:1) transport, cytoplasm-ER membrane | diglyceride (1-18:1, 2-16:1) [cytoplasm] ⇌ diglyceride (1-18:1, 2-16:1) [endoplasmic reticulum membrane] | several | - | - | -
diglyceride (1-18:1, 2-16:1) [endoplasmic reticulum membrane] SLIME rxn | diglyceride (1-18:1, 2-16:1) [endoplasmic reticulum membrane] → 0.59294 diglyceride backbone [endoplasmic reticulum membrane] + 0.25441 C16:1 chain [cytoplasm] + 0.28247 C18:1 chain [cytoplasm] | several | - | - | -
diglyceride (1-18:1, 2-16:1) transport, cytoplasm-lipid particle | diglyceride (1-18:1, 2-16:1) [cytoplasm] ⇌ diglyceride (1-18:1, 2-16:1) [lipid particle] | several | - | - | -
diglyceride (1-18:1, 2-16:1) transport, mitochondrial membrane-cytoplasm | diglyceride (1-18:1, 2-16:1) [mitochondrial membrane] ⇌ diglyceride (1-18:1, 2-16:1) [cytoplasm] | several | - | - | -
diglyceride (1-18:1, 2-16:1) SLIME rxn | diglyceride (1-18:1, 2-16:1) → 0.59292 diglyceride backbone + 0.2544 C16:1 chain + 0.28246 C18:1 chain | cytoplasm | - | - | -
diglyceride (1-16:0, 2-18:1) transport, nucleus-cytoplasm | diglyceride (1-16:0, 2-18:1) [nucleus] ⇌ diglyceride (1-16:0, 2-18:1) [cytoplasm] | several | - | - | -
diglyceride (1-16:0, 2-18:1) transport, cytoplasm-ER membrane | diglyceride (1-16:0, 2-18:1) [cytoplasm] ⇌ diglyceride (1-16:0, 2-18:1) [endoplasmic reticulum membrane] | several | - | - | -
diglyceride (1-16:0, 2-18:1) [endoplasmic reticulum membrane] SLIME rxn | diglyceride (1-16:0, 2-18:1) [endoplasmic reticulum membrane] → 0.59496 diglyceride backbone [endoplasmic reticulum membrane] + 0.25643 C16:0 chain [cytoplasm] + 0.28247 C18:1 chain [cytoplasm] | several | - | - | -
diglyceride (1-16:0, 2-18:1) transport, cytoplasm-lipid particle | diglyceride (1-16:0, 2-18:1) [cytoplasm] ⇌ diglyceride (1-16:0, 2-18:1) [lipid particle] | several | - | - | -
DAG lipase (1-16:0, 2-18:1), lipid particle | diglyceride (1-16:0, 2-18:1) + H2O → H+ + oleate + 1-monoglyceride (16:0) | lipid particle | - | RHTO_00361 | -
diglyceride (1-16:0, 2-18:1) transport, mitochondrial membrane-cytoplasm | diglyceride (1-16:0, 2-18:1) [mitochondrial membrane] ⇌ diglyceride (1-16:0, 2-18:1) [cytoplasm] | several | - | - | -
diglyceride (1-16:0, 2-18:1) SLIME rxn | diglyceride (1-16:0, 2-18:1) → 0.59494 diglyceride backbone + 0.25642 C16:0 chain + 0.28246 C18:1 chain | cytoplasm | - | - | -
diglyceride (1-16:1, 2-18:1) transport, nucleus-cytoplasm | diglyceride (1-16:1, 2-18:1) [nucleus] ⇌ diglyceride (1-16:1, 2-18:1) [cytoplasm] | several | - | - | -
diglyceride (1-16:1, 2-18:1) transport, cytoplasm-ER membrane | diglyceride (1-16:1, 2-18:1) [cytoplasm] ⇌ diglyceride (1-16:1, 2-18:1) [endoplasmic reticulum membrane] | several | - | - | -
diglyceride (1-16:1, 2-18:1) [endoplasmic reticulum membrane] SLIME rxn | diglyceride (1-16:1, 2-18:1) [endoplasmic reticulum membrane] → 0.59294 diglyceride backbone [endoplasmic reticulum membrane] + 0.25441 C16:1 chain [cytoplasm] + 0.28247 C18:1 chain [cytoplasm] | several | - | - | -
diglyceride (1-16:1, 2-18:1) transport, cytoplasm-lipid particle | diglyceride (1-16:1, 2-18:1) [cytoplasm] ⇌ diglyceride (1-16:1, 2-18:1) [lipid particle] | several | - | - | -
diglyceride (1-16:1, 2-18:1) transport, mitochondrial membrane-cytoplasm | diglyceride (1-16:1, 2-18:1) [mitochondrial membrane] ⇌ diglyceride (1-16:1, 2-18:1) [cytoplasm] | several | - | - | -
diglyceride (1-16:1, 2-18:1) SLIME rxn | diglyceride (1-16:1, 2-18:1) → 0.59292 diglyceride backbone + 0.2544 C16:1 chain + 0.28246 C18:1 chain | cytoplasm | - | - | -
diglyceride (1-18:0, 2-18:1) transport, nucleus-cytoplasm | diglyceride (1-18:0, 2-18:1) [nucleus] ⇌ diglyceride (1-18:0, 2-18:1) [cytoplasm] | several | - | - | -
diglyceride (1-18:0, 2-18:1) transport, cytoplasm-ER membrane | diglyceride (1-18:0, 2-18:1) [cytoplasm] ⇌ diglyceride (1-18:0, 2-18:1) [endoplasmic reticulum membrane] | several | - | - | -
diglyceride (1-18:0, 2-18:1) [endoplasmic reticulum membrane] SLIME rxn | diglyceride (1-18:0, 2-18:1) [endoplasmic reticulum membrane] → 0.62301 diglyceride backbone [endoplasmic reticulum membrane] + 0.28448 C18:0 chain [cytoplasm] + 0.28247 C18:1 chain [cytoplasm] | several | - | - | -
diglyceride (1-18:0, 2-18:1) transport, cytoplasm-lipid particle | diglyceride (1-18:0, 2-18:1) [cytoplasm] ⇌ diglyceride (1-18:0, 2-18:1) [lipid particle] | several | - | - | -
DAG lipase (1-18:0, 2-18:1), lipid particle | diglyceride (1-18:0, 2-18:1) + H2O → H+ + oleate + 1-monoglyceride (18:0) | lipid particle | - | RHTO_00361 | -
diglyceride (1-18:0, 2-18:1) transport, mitochondrial membrane-cytoplasm | diglyceride (1-18:0, 2-18:1) [mitochondrial membrane] ⇌ diglyceride (1-18:0, 2-18:1) [cytoplasm] | several | - | - | -
diglyceride (1-18:0, 2-18:1) SLIME rxn | diglyceride (1-18:0, 2-18:1) → 0.623 diglyceride backbone + 0.28448 C18:0 chain + 0.28246 C18:1 chain | cytoplasm | - | - | -
diglyceride (1-18:1, 2-18:1) transport, nucleus-cytoplasm | diglyceride (1-18:1, 2-18:1) [nucleus] ⇌ diglyceride (1-18:1, 2-18:1) [cytoplasm] | several | - | - | -
diglyceride (1-18:1, 2-18:1) transport, cytoplasm-ER membrane | diglyceride (1-18:1, 2-18:1) [cytoplasm] ⇌ diglyceride (1-18:1, 2-18:1) [endoplasmic reticulum membrane] | several | - | - | -
diglyceride (1-18:1, 2-18:1) [endoplasmic reticulum membrane] SLIME rxn | diglyceride (1-18:1, 2-18:1) [endoplasmic reticulum membrane] → 0.621 diglyceride backbone [endoplasmic reticulum membrane] + 0.56493 C18:1 chain [cytoplasm] | several | - | - | -
diglyceride (1-18:1, 2-18:1) transport, cytoplasm-lipid particle | diglyceride (1-18:1, 2-18:1) [cytoplasm] ⇌ diglyceride (1-18:1, 2-18:1) [lipid particle] | several | - | - | -
DAG lipase (1-18:1, 2-18:1), lipid particle | diglyceride (1-18:1, 2-18:1) + H2O → H+ + oleate + 1-monoglyceride (18:1) | lipid particle | - | RHTO_00361 | -
1-monoglyceride (18:1) SLIME rxn | 1-monoglyceride (18:1) [lipid particle] → 0.35654 1-monoglyceride backbone [lipid particle] + 0.28246 C18:1 chain [cytoplasm] | several | - | - | -
diglyceride (1-18:1, 2-18:1) transport, mitochondrial membrane-cytoplasm | diglyceride (1-18:1, 2-18:1) [mitochondrial membrane] ⇌ diglyceride (1-18:1, 2-18:1) [cytoplasm] | several | - | - | -
diglyceride (1-18:1, 2-18:1) SLIME rxn | diglyceride (1-18:1, 2-18:1) → 0.62098 diglyceride backbone + 0.56492 C18:1 chain | cytoplasm | - | - | -
H2O transport, cytoplasm-vacuolar membrane | H2O [cytoplasm] ⇌ H2O [vacuolar membrane] | several | - | - | -
phosphate transport, cytoplasm-vacuolar membrane | phosphate [cytoplasm] ⇌ phosphate [vacuolar membrane] | several | - | - | -
H+ transport, cytoplasm-vacuolar membrane | H+ [cytoplasm] ⇌ H+ [vacuolar membrane] | several | - | - | -
ATP transport, cytoplasm-vacuolar membrane | ATP [cytoplasm] ⇌ ATP [vacuolar membrane] | several | - | - | -
ADP transport, cytoplasm-vacuolar membrane | ADP [cytoplasm] ⇌ ADP [vacuolar membrane] | several | - | - | -
carbon dioxide transport, cytoplasm-vacuolar membrane | carbon dioxide [cytoplasm] ⇌ carbon dioxide [vacuolar membrane] | several | - | - | -
1-phosphatidyl-1D-myo-inositol 3,5-bisphosphate (1-16:0, 2-16:1) transport, vacuolar membrane-cytoplasm | 1-phosphatidyl-1D-myo-inositol 3,5-bisphosphate (1-16:0, 2-16:1) [vacuolar membrane] ⇌ 1-phosphatidyl-1D-myo-inositol 3,5-bisphosphate (1-16:0, 2-16:1) [cytoplasm] | several | - | - | -
1-phosphatidyl-1D-myo-inositol 3,5-bisphosphate (1-16:0, 2-16:1) SLIME rxn | 1-phosphatidyl-1D-myo-inositol 3,5-bisphosphate (1-16:0, 2-16:1) → 0.809 1-phosphatidyl-1D-myo-inositol backbone + 0.25642 C16:0 chain + 0.2544 C16:1 chain | cytoplasm | - | - | -
1-phosphatidyl-1D-myo-inositol 3,5-bisphosphate (1-16:1, 2-16:1) transport, vacuolar membrane-cytoplasm | 1-phosphatidyl-1D-myo-inositol 3,5-bisphosphate (1-16:1, 2-16:1) [vacuolar membrane] ⇌ 1-phosphatidyl-1D-myo-inositol 3,5-bisphosphate (1-16:1, 2-16:1) [cytoplasm] | several | - | - | -
1-phosphatidyl-1D-myo-inositol 3,5-bisphosphate (1-16:1, 2-16:1) SLIME rxn | 1-phosphatidyl-1D-myo-inositol 3,5-bisphosphate (1-16:1, 2-16:1) → 0.80698 1-phosphatidyl-1D-myo-inositol backbone + 0.5088 C16:1 chain | cytoplasm | - | - | -
1-phosphatidyl-1D-myo-inositol 3,5-bisphosphate (1-18:0, 2-16:1) transport, vacuolar membrane-cytoplasm | 1-phosphatidyl-1D-myo-inositol 3,5-bisphosphate (1-18:0, 2-16:1) [vacuolar membrane] ⇌ 1-phosphatidyl-1D-myo-inositol 3,5-bisphosphate (1-18:0, 2-16:1) [cytoplasm] | several | - | - | -
1-phosphatidyl-1D-myo-inositol 3,5-bisphosphate (1-18:0, 2-16:1) SLIME rxn | 1-phosphatidyl-1D-myo-inositol 3,5-bisphosphate (1-18:0, 2-16:1) → 0.83706 1-phosphatidyl-1D-myo-inositol backbone + 0.2544 C16:1 chain + 0.28448 C18:0 chain | cytoplasm | - | - | -
1-phosphatidyl-1D-myo-inositol 3,5-bisphosphate (1-18:1, 2-16:1) transport, vacuolar membrane-cytoplasm | 1-phosphatidyl-1D-myo-inositol 3,5-bisphosphate (1-18:1, 2-16:1) [vacuolar membrane] ⇌ 1-phosphatidyl-1D-myo-inositol 3,5-bisphosphate (1-18:1, 2-16:1) [cytoplasm] | several | - | - | -
1-phosphatidyl-1D-myo-inositol 3,5-bisphosphate (1-18:1, 2-16:1) SLIME rxn | 1-phosphatidyl-1D-myo-inositol 3,5-bisphosphate (1-18:1, 2-16:1) → 0.83504 1-phosphatidyl-1D-myo-inositol backbone + 0.2544 C16:1 chain + 0.28246 C18:1 chain | cytoplasm | - | - | -
1-phosphatidyl-1D-myo-inositol 3,5-bisphosphate (1-16:0, 2-18:1) transport, vacuolar membrane-cytoplasm | 1-phosphatidyl-1D-myo-inositol 3,5-bisphosphate (1-16:0, 2-18:1) [vacuolar membrane] ⇌ 1-phosphatidyl-1D-myo-inositol 3,5-bisphosphate (1-16:0, 2-18:1) [cytoplasm] | several | - | - | -
1-phosphatidyl-1D-myo-inositol 3,5-bisphosphate (1-16:0, 2-18:1) SLIME rxn | 1-phosphatidyl-1D-myo-inositol 3,5-bisphosphate (1-16:0, 2-18:1) → 0.83706 1-phosphatidyl-1D-myo-inositol backbone + 0.25642 C16:0 chain + 0.28246 C18:1 chain | cytoplasm | - | - | -
1-phosphatidyl-1D-myo-inositol 3,5-bisphosphate (1-16:1, 2-18:1) transport, vacuolar membrane-cytoplasm | 1-phosphatidyl-1D-myo-inositol 3,5-bisphosphate (1-16:1, 2-18:1) [vacuolar membrane] ⇌ 1-phosphatidyl-1D-myo-inositol 3,5-bisphosphate (1-16:1, 2-18:1) [cytoplasm] | several | - | - | -
1-phosphatidyl-1D-myo-inositol 3,5-bisphosphate (1-16:1, 2-18:1) SLIME rxn | 1-phosphatidyl-1D-myo-inositol 3,5-bisphosphate (1-16:1, 2-18:1) → 0.83504 1-phosphatidyl-1D-myo-inositol backbone + 0.2544 C16:1 chain + 0.28246 C18:1 chain | cytoplasm | - | - | -
1-phosphatidyl-1D-myo-inositol 3,5-bisphosphate (1-18:0, 2-18:1) transport, vacuolar membrane-cytoplasm | 1-phosphatidyl-1D-myo-inositol 3,5-bisphosphate (1-18:0, 2-18:1) [vacuolar membrane] ⇌ 1-phosphatidyl-1D-myo-inositol 3,5-bisphosphate (1-18:0, 2-18:1) [cytoplasm] | several | - | - | -
1-phosphatidyl-1D-myo-inositol 3,5-bisphosphate (1-18:0, 2-18:1) SLIME rxn | 1-phosphatidyl-1D-myo-inositol 3,5-bisphosphate (1-18:0, 2-18:1) → 0.86512 1-phosphatidyl-1D-myo-inositol backbone + 0.28448 C18:0 chain + 0.28246 C18:1 chain | cytoplasm | - | - | -
1-phosphatidyl-1D-myo-inositol 3,5-bisphosphate (1-18:1, 2-18:1) transport, vacuolar membrane-cytoplasm | 1-phosphatidyl-1D-myo-inositol 3,5-bisphosphate (1-18:1, 2-18:1) [vacuolar membrane] ⇌ 1-phosphatidyl-1D-myo-inositol 3,5-bisphosphate (1-18:1, 2-18:1) [cytoplasm] | several | - | - | -
1-phosphatidyl-1D-myo-inositol 3,5-bisphosphate (1-18:1, 2-18:1) SLIME rxn | 1-phosphatidyl-1D-myo-inositol 3,5-bisphosphate (1-18:1, 2-18:1) → 0.8631 1-phosphatidyl-1D-myo-inositol backbone + 0.56492 C18:1 chain | cytoplasm | - | - | -
H2O transport, cytoplasm-Golgi membrane | H2O [cytoplasm] ⇌ H2O [Golgi membrane] | several | - | - | -
phosphate transport, cytoplasm-Golgi membrane | phosphate [cytoplasm] ⇌ phosphate [Golgi membrane] | several | - | - | -
H+ transport, cytoplasm-Golgi membrane | H+ [cytoplasm] ⇌ H+ [Golgi membrane] | several | - | - | -
carbon dioxide transport, cytoplasm-Golgi membrane | carbon dioxide [cytoplasm] ⇌ carbon dioxide [Golgi membrane] | several | - | - | -
ATP transport, cytoplasm-Golgi membrane | ATP [cytoplasm] ⇌ ATP [Golgi membrane] | several | - | - | -
ADP transport, cytoplasm-Golgi membrane | ADP [cytoplasm] ⇌ ADP [Golgi membrane] | several | - | - | -
H2O transport, cytoplasm-mitochondrial membrane | H2O [cytoplasm] ⇌ H2O [mitochondrial membrane] | several | - | - | -
carbon dioxide transport, cytoplasm-mitochondrial membrane | carbon dioxide [cytoplasm] ⇌ carbon dioxide [mitochondrial membrane] | several | - | - | -
palmitoleoyl-CoA transport, cytoplasm-mitochondrial membrane | palmitoleoyl-CoA(4-) [cytoplasm] ⇌ palmitoleoyl-CoA(4-) [mitochondrial membrane] | several | - | - | -
oleoyl-CoA transport, cytoplasm-mitochondrial membrane | oleoyl-CoA [cytoplasm] ⇌ oleoyl-CoA [mitochondrial membrane] | several | - | - | -
lysoPC acyltransferase (1-16:0, 2-18:1), mitochondrial membrane | 1-acylglycerophosphocholine (16:0) + oleoyl-CoA → phosphatidylcholine(1-16:0, 2-18:1) + coenzyme A | mitochondrial membrane | - | - | -
lysoPC acyltransferase (1-18:0, 2-18:1), mitochondrial membrane | 1-acylglycerophosphocholine (18:0) + oleoyl-CoA → phosphatidylcholine(1-18:0, 2-18:1) + coenzyme A | mitochondrial membrane | - | - | -
lysoPC acyltransferase (1-18:1, 2-18:1), mitochondrial membrane | 1-acylglycerophosphocholine (18:1) + oleoyl-CoA → phosphatidylcholine(1-18:1, 2-18:1) + coenzyme A | mitochondrial membrane | - | - | -
lysoPC acyltransferase (1-18:2, 2-18:1), mitochondrial membrane | 1-acylglycerophosphocholine (18:2) + oleoyl-CoA → phosphatidylcholine(1-18:2, 2-18:1) + coenzyme A | mitochondrial membrane | - | - | -
lysoPC acyltransferase (1-18:3, 2-18:1), mitochondrial membrane | 1-acylglycerophosphocholine (18:3) + oleoyl-CoA → phosphatidylcholine(1-18:3, 2-18:1) + coenzyme A | mitochondrial membrane | - | - | -
coenzyme A transport, mitochondrial membrane-cytoplasm | coenzyme A [mitochondrial membrane] ⇌ coenzyme A [cytoplasm] | several | - | - | -
TAG (1-16:0, 2-16:1, 3-16:0) transport, ER membrane-lipid particle | triglyceride (1-16:0, 2-16:1, 3-16:0) [endoplasmic reticulum membrane] ⇌ triglyceride (1-16:0, 2-16:1, 3-16:0) [lipid particle] | several | - | - | -
TAG (1-16:0, 2-16:1, 3-16:1) transport, ER membrane-lipid particle | triglyceride (1-16:0, 2-16:1, 3-16:1) [endoplasmic reticulum membrane] ⇌ triglyceride (1-16:0, 2-16:1, 3-16:1) [lipid particle] | several | - | - | -
TAG (1-16:0, 2-16:1, 3-18:0) transport, ER membrane-lipid particle | triglyceride (1-16:0, 2-16:1, 3-18:0) [endoplasmic reticulum membrane] ⇌ triglyceride (1-16:0, 2-16:1, 3-18:0) [lipid particle] | several | - | - | -
TAG (1-16:0, 2-16:1, 3-18:1) transport, ER membrane-lipid particle | triglyceride (1-16:0, 2-16:1, 3-18:1) [endoplasmic reticulum membrane] ⇌ triglyceride (1-16:0, 2-16:1, 3-18:1) [lipid particle] | several | - | - | -
TAG (1-16:1, 2-16:1, 3-16:0) transport, ER membrane-lipid particle | triglyceride (1-16:1, 2-16:1, 3-16:0) [endoplasmic reticulum membrane] ⇌ triglyceride (1-16:1, 2-16:1, 3-16:0) [lipid particle] | several | - | - | -
TAG (1-16:1, 2-16:1, 3-16:1) transport, ER membrane-lipid particle | triglyceride (1-16:1, 2-16:1, 3-16:1) [endoplasmic reticulum membrane] ⇌ triglyceride (1-16:1, 2-16:1, 3-16:1) [lipid particle] | several | - | - | -
TAG (1-16:1, 2-16:1, 3-18:0) transport, ER membrane-lipid particle | triglyceride (1-16:1, 2-16:1, 3-18:0) [endoplasmic reticulum membrane] ⇌ triglyceride (1-16:1, 2-16:1, 3-18:0) [lipid particle] | several | - | - | -
TAG (1-16:1, 2-16:1, 3-18:1) transport, ER membrane-lipid particle | triglyceride (1-16:1, 2-16:1, 3-18:1) [endoplasmic reticulum membrane] ⇌ triglyceride (1-16:1, 2-16:1, 3-18:1) [lipid particle] | several | - | - | -
TAG (1-18:0, 2-16:1, 3-16:0) transport, ER membrane-lipid particle | triglyceride (1-18:0, 2-16:1, 3-16:0) [endoplasmic reticulum membrane] ⇌ triglyceride (1-18:0, 2-16:1, 3-16:0) [lipid particle] | several | - | - | -
TAG (1-18:0, 2-16:1, 3-16:1) transport, ER membrane-lipid particle | triglyceride (1-18:0, 2-16:1, 3-16:1) [endoplasmic reticulum membrane] ⇌ triglyceride (1-18:0, 2-16:1, 3-16:1) [lipid particle] | several | - | - | -
TAG (1-18:0, 2-16:1, 3-18:0) transport, ER membrane-lipid particle | triglyceride (1-18:0, 2-16:1, 3-18:0) [endoplasmic reticulum membrane] ⇌ triglyceride (1-18:0, 2-16:1, 3-18:0) [lipid particle] | several | - | - | -
TAG (1-18:0, 2-16:1, 3-18:1) transport, ER membrane-lipid particle | triglyceride (1-18:0, 2-16:1, 3-18:1) [endoplasmic reticulum membrane] ⇌ triglyceride (1-18:0, 2-16:1, 3-18:1) [lipid particle] | several | - | - | -
TAG (1-18:1, 2-16:1, 3-16:0) transport, ER membrane-lipid particle | triglyceride (1-18:1, 2-16:1, 3-16:0) [endoplasmic reticulum membrane] ⇌ triglyceride (1-18:1, 2-16:1, 3-16:0) [lipid particle] | several | - | - | -
TAG (1-18:1, 2-16:1, 3-16:1) transport, ER membrane-lipid particle | triglyceride (1-18:1, 2-16:1, 3-16:1) [endoplasmic reticulum membrane] ⇌ triglyceride (1-18:1, 2-16:1, 3-16:1) [lipid particle] | several | - | - | -
TAG (1-18:1, 2-16:1, 3-18:0) transport, ER membrane-lipid particle | triglyceride (1-18:1, 2-16:1, 3-18:0) [endoplasmic reticulum membrane] ⇌ triglyceride (1-18:1, 2-16:1, 3-18:0) [lipid particle] | several | - | - | -
TAG (1-18:1, 2-16:1, 3-18:1) transport, ER membrane-lipid particle | triglyceride (1-18:1, 2-16:1, 3-18:1) [endoplasmic reticulum membrane] ⇌ triglyceride (1-18:1, 2-16:1, 3-18:1) [lipid particle] | several | - | - | -
TAG (1-16:0, 2-18:1, 3-16:0) transport, ER membrane-lipid particle | triglyceride (1-16:0, 2-18:1, 3-16:0) [endoplasmic reticulum membrane] ⇌ triglyceride (1-16:0, 2-18:1, 3-16:0) [lipid particle] | several | - | - | -
TAG lipase (1-16:0, 2-18:1, 3-16:0), lipid particle | triglyceride (1-16:0, 2-18:1, 3-16:0) + H2O → H+ + palmitate + diglyceride (1-16:0, 2-18:1) | lipid particle | - | RHTO_00361 | -
TAG (1-16:0, 2-18:1, 3-16:1) transport, ER membrane-lipid particle | triglyceride (1-16:0, 2-18:1, 3-16:1) [endoplasmic reticulum membrane] ⇌ triglyceride (1-16:0, 2-18:1, 3-16:1) [lipid particle] | several | - | - | -
TAG (1-16:0, 2-18:1, 3-18:0) transport, ER membrane-lipid particle | triglyceride (1-16:0, 2-18:1, 3-18:0) [endoplasmic reticulum membrane] ⇌ triglyceride (1-16:0, 2-18:1, 3-18:0) [lipid particle] | several | - | - | -
TAG (1-16:0, 2-18:1, 3-18:1) transport, ER membrane-lipid particle | triglyceride (1-16:0, 2-18:1, 3-18:1) [endoplasmic reticulum membrane] ⇌ triglyceride (1-16:0, 2-18:1, 3-18:1) [lipid particle] | several | - | - | -
TAG (1-16:1, 2-18:1, 3-16:0) transport, ER membrane-lipid particle | triglyceride (1-16:1, 2-18:1, 3-16:0) [endoplasmic reticulum membrane] ⇌ triglyceride (1-16:1, 2-18:1, 3-16:0) [lipid particle] | several | - | - | -
TAG (1-16:1, 2-18:1, 3-16:1) transport, ER membrane-lipid particle | triglyceride (1-16:1, 2-18:1, 3-16:1) [endoplasmic reticulum membrane] ⇌ triglyceride (1-16:1, 2-18:1, 3-16:1) [lipid particle] | several | - | - | -
TAG (1-16:1, 2-18:1, 3-18:0) transport, ER membrane-lipid particle | triglyceride (1-16:1, 2-18:1, 3-18:0) [endoplasmic reticulum membrane] ⇌ triglyceride (1-16:1, 2-18:1, 3-18:0) [lipid particle] | several | - | - | -
TAG (1-16:1, 2-18:1, 3-18:1) transport, ER membrane-lipid particle | triglyceride (1-16:1, 2-18:1, 3-18:1) [endoplasmic reticulum membrane] ⇌ triglyceride (1-16:1, 2-18:1, 3-18:1) [lipid particle] | several | - | - | -
TAG (1-18:0, 2-18:1, 3-16:0) transport, ER membrane-lipid particle | triglyceride (1-18:0, 2-18:1, 3-16:0) [endoplasmic reticulum membrane] ⇌ triglyceride (1-18:0, 2-18:1, 3-16:0) [lipid particle] | several | - | - | -
TAG lipase (1-18:0, 2-18:1, 3-16:0), lipid particle | triglyceride (1-18:0, 2-18:1, 3-16:0) + H2O → H+ + palmitate + diglyceride (1-18:0, 2-18:1) | lipid particle | - | RHTO_00361 | -
TAG (1-18:0, 2-18:1, 3-16:1) transport, ER membrane-lipid particle | triglyceride (1-18:0, 2-18:1, 3-16:1) [endoplasmic reticulum membrane] ⇌ triglyceride (1-18:0, 2-18:1, 3-16:1) [lipid particle] | several | - | - | -
TAG (1-18:0, 2-18:1, 3-18:0) transport, ER membrane-lipid particle | triglyceride (1-18:0, 2-18:1, 3-18:0) [endoplasmic reticulum membrane] ⇌ triglyceride (1-18:0, 2-18:1, 3-18:0) [lipid particle] | several | - | - | -
TAG lipase (1-18:0, 2-18:1, 3-18:0), lipid particle | triglyceride (1-18:0, 2-18:1, 3-18:0) + H2O → H+ + stearate + diglyceride (1-18:0, 2-18:1) | lipid particle | - | RHTO_00361 | -
TAG (1-18:0, 2-18:1, 3-18:1) transport, ER membrane-lipid particle | triglyceride (1-18:0, 2-18:1, 3-18:1) [endoplasmic reticulum membrane] ⇌ triglyceride (1-18:0, 2-18:1, 3-18:1) [lipid particle] | several | - | - | -
TAG (1-18:1, 2-18:1, 3-16:0) transport, ER membrane-lipid particle | triglyceride (1-18:1, 2-18:1, 3-16:0) [endoplasmic reticulum membrane] ⇌ triglyceride (1-18:1, 2-18:1, 3-16:0) [lipid particle] | several | - | - | -
TAG lipase (1-18:1, 2-18:1, 3-16:0), lipid particle | triglyceride (1-18:1, 2-18:1, 3-16:0) + H2O → H+ + palmitate + diglyceride (1-18:1, 2-18:1) | lipid particle | - | RHTO_00361 | -
TAG (1-18:1, 2-18:1, 3-16:1) transport, ER membrane-lipid particle | triglyceride (1-18:1, 2-18:1, 3-16:1) [endoplasmic reticulum membrane] ⇌ triglyceride (1-18:1, 2-18:1, 3-16:1) [lipid particle] | several | - | - | -
TAG (1-18:1, 2-18:1, 3-18:0) transport, ER membrane-lipid particle | triglyceride (1-18:1, 2-18:1, 3-18:0) [endoplasmic reticulum membrane] ⇌ triglyceride (1-18:1, 2-18:1, 3-18:0) [lipid particle] | several | - | - | -
TAG lipase (1-18:1, 2-18:1, 3-18:0), lipid particle | triglyceride (1-18:1, 2-18:1, 3-18:0) + H2O → H+ + stearate + diglyceride (1-18:1, 2-18:1) | lipid particle | - | RHTO_00361 | -
TAG (1-18:1, 2-18:1, 3-18:1) transport, ER membrane-lipid particle | triglyceride (1-18:1, 2-18:1, 3-18:1) [endoplasmic reticulum membrane] ⇌ triglyceride (1-18:1, 2-18:1, 3-18:1) [lipid particle] | several | - | - | -
TAG lipase (1-18:1, 2-18:1, 3-18:1), lipid particle | triglyceride (1-18:1, 2-18:1, 3-18:1) + H2O → H+ + oleate + diglyceride (1-18:1, 2-18:1) | lipid particle | - | RHTO_00361 | -
ergosteryl palmitoleate transport, ER membrane-lipid particle | ergosteryl palmitoleate [endoplasmic reticulum membrane] ⇌ ergosteryl palmitoleate [lipid particle] | several | - | - | -
ergosteryl oleate transport, ER membrane-lipid particle | ergosteryl oleate [endoplasmic reticulum membrane] ⇌ ergosteryl oleate [lipid particle] | several | - | - | -
episteryl palmitoleate transport, ER membrane-lipid particle | episteryl palmitoleate [endoplasmic reticulum membrane] ⇌ episteryl palmitoleate [lipid particle] | several | - | - | -
episteryl ester hydrolase (16:1), lipid particle | H2O + episteryl palmitoleate → H+ + palmitoleate + episterol | lipid particle | 3.1.1.13 | RHTO_01062 | -
episteryl oleate transport, ER membrane-lipid particle | episteryl oleate [endoplasmic reticulum membrane] ⇌ episteryl oleate [lipid particle] | several | - | - | -
episteryl ester hydrolase (18:1), lipid particle | H2O + episteryl oleate → H+ + oleate + episterol | lipid particle | 3.1.1.13 | RHTO_01062 | -
fecosteryl palmitoleate transport, ER membrane-lipid particle | fecosteryl palmitoleate [endoplasmic reticulum membrane] ⇌ fecosteryl palmitoleate [lipid particle] | several | - | - | -
fecosteryl ester hydrolase (16:1), lipid particle | H2O + fecosteryl palmitoleate → fecosterol + H+ + palmitoleate | lipid particle | 3.1.1.13 | RHTO_01062 | -
fecosteryl oleate transport, ER membrane-lipid particle | fecosteryl oleate [endoplasmic reticulum membrane] ⇌ fecosteryl oleate [lipid particle] | several | - | - | -
fecosteryl ester hydrolase (18:1), lipid particle | H2O + fecosteryl oleate → fecosterol + H+ + oleate | lipid particle | 3.1.1.13 | RHTO_01062 | -
lanosteryl palmitoleate transport, ER membrane-lipid particle | lanosteryl palmitoleate [endoplasmic reticulum membrane] ⇌ lanosteryl palmitoleate [lipid particle] | several | - | - | -
lanosteryl ester hydrolase (16:1), lipid particle | H2O + lanosteryl palmitoleate → H+ + palmitoleate + lanosterol | lipid particle | 3.1.1.13 | RHTO_01062 | -
lanosteryl oleate transport, ER membrane-lipid particle | lanosteryl oleate [endoplasmic reticulum membrane] ⇌ lanosteryl oleate [lipid particle] | several | - | - | -
lanosteryl ester hydrolase (18:1), lipid particle | H2O + lanosteryl oleate → H+ + oleate + lanosterol | lipid particle | 3.1.1.13 | RHTO_01062 | -
zymosteryl palmitoleate transport, ER membrane-lipid particle | zymosteryl palmitoleate [endoplasmic reticulum membrane] ⇌ zymosteryl palmitoleate [lipid particle] | several | - | - | -
zymosteryl ester hydrolase (16:1), lipid particle | H2O + zymosteryl palmitoleate → H+ + zymosterol + palmitoleate | lipid particle | 3.1.1.13 | RHTO_01062 | -
zymosteryl oleate transport, ER membrane-lipid particle | zymosteryl oleate [endoplasmic reticulum membrane] ⇌ zymosteryl oleate [lipid particle] | several | - | - | -
zymosteryl ester hydrolase (18:1), lipid particle | H2O + zymosteryl oleate → H+ + zymosterol + oleate | lipid particle | 3.1.1.13 | RHTO_01062 | -
phosphatidylcholine (1-16:0, 2-16:1) transport, ER membrane-lipid particle | phosphatidylcholine (1-16:0, 2-16:1) [endoplasmic reticulum membrane] ⇌ phosphatidylcholine (1-16:0, 2-16:1) [lipid particle] | several | - | - | -
phosphatidylcholine (1-16:1, 2-16:1) transport, ER membrane-lipid particle | phosphatidylcholine (1-16:1, 2-16:1) [endoplasmic reticulum membrane] ⇌ phosphatidylcholine (1-16:1, 2-16:1) [lipid particle] | several | - | - | -
phosphatidylcholine (1-18:0, 2-16:1) transport, ER membrane-lipid particle | phosphatidylcholine (1-18:0, 2-16:1) [endoplasmic reticulum membrane] ⇌ phosphatidylcholine (1-18:0, 2-16:1) [lipid particle] | several | - | - | -
phosphatidylcholine (1-18:1, 2-16:1) transport, ER membrane-lipid particle | phosphatidylcholine (1-18:1, 2-16:1) [endoplasmic reticulum membrane] ⇌ phosphatidylcholine (1-18:1, 2-16:1) [lipid particle] | several | - | - | -
phosphatidylcholine (1-16:0, 2-18:1) transport, ER membrane-lipid particle | phosphatidylcholine (1-16:0, 2-18:1) [endoplasmic reticulum membrane] ⇌ phosphatidylcholine (1-16:0, 2-18:1) [lipid particle] | several | - | - | -
phosphatidylcholine (1-16:1, 2-18:1) transport, ER membrane-lipid particle | phosphatidylcholine (1-16:1, 2-18:1) [endoplasmic reticulum membrane] ⇌ phosphatidylcholine (1-16:1, 2-18:1) [lipid particle] | several | - | - | -
phosphatidylcholine (1-18:0, 2-18:1) transport, ER membrane-lipid particle | phosphatidylcholine (1-18:0, 2-18:1) [endoplasmic reticulum membrane] ⇌ phosphatidylcholine (1-18:0, 2-18:1) [lipid particle] | several | - | - | -
phosphatidylcholine (1-18:1, 2-18:1) transport, ER membrane-lipid particle | phosphatidylcholine (1-18:1, 2-18:1) [endoplasmic reticulum membrane] ⇌ phosphatidylcholine (1-18:1, 2-18:1) [lipid particle] | several | - | - | -